Inflammatory bowel disease - Physeter macrocephalus (sperm whale)
KEGG pathway pcad05321
Organism: Physeter macrocephalus (sperm whale) (Eukaryotes > Animals > Mammals > Artiodactyla)
Genes are placed on KEGG's reference pathway by orthology. The organism may not use every step.
Class: Human Diseases > Immune disease

Interactions and regulation (reference wiring, genes placed by orthology)
- Key: -> activation, -| inhibition, => induced expression, =| repressed expression, --- binding, -+- dissociation, ..> indirect effect, -/- lost interaction, ... state change.
- TLR5 -> NFKB1/RELA
- NFKB1/RELA => TNF
- TLR2 -> NFKB1/RELA
- TLR4 -> NFKB1/RELA
- IFNG -> IFNGR1/IFNGR2
- IFNGR1/IFNGR2 -> STAT1
- STAT1 => TBX21
- TBX21 -| IL4; IL5 (expression)
- TBX21 => 102991572 [IL12RB2]
- 102991572 [IL12RB2] -> STAT4
- 102991572 [IL12RB2] => IL18R1/IL18RAP (indirect effect)
- STAT4 => IL2
- IL18R1/IL18RAP -> JUN; NFKB1/RELA (indirect effect)
- JUN => IFNG
- NFKB1/RELA => IFNG
- IL18 -> IL18R1/IL18RAP
- NFKB1/RELA => IL12A/IL12B
- IL12A/IL12B -> 102991572 [IL12RB2]; IL12RB1
- IL12RB1 -> STAT4
- IL12RB1 => IL18R1/IL18RAP (indirect effect)
- TGFB1/TGFB2/TGFB3 -> SMAD2/SMAD3 (indirect effect)
- IL6 -> STAT3 (indirect effect)
- STAT3 => IL21
- IL21 -> IL21R
- IL21R -> STAT3
- STAT3 -> IL23R (indirect effect)
- IL23R -> STAT3
- STAT3 => RORC; RORA
- RORA => IL17A/IL17F; IL22
- RORC => IL17A/IL17F; IL22
- FOXP3 -| RORC
- IL23A -> IL23R; IL12RB1
- IL12RB1 -> STAT3
- IL4 -> IL4R; IL2RG
- IL2RG -> STAT6
- STAT6 => GATA3; IL10
- GATA3 => IL4 (indirect effect)
- GATA3 => IL5; IL13
- GATA3 -| IFNG (indirect effect)
- IL4R -> STAT6
- MAF => IL4
- NFATC1/102988344 [NFATC1] => IL4
- TGFB1/TGFB2/TGFB3 -> FOXP3 (indirect effect)

Genes
- NFKB1 (102981135): nuclear factor NF-kappa-B p105 subunit isoform X1 [K02580]
- TNF (102983069): tumor necrosis factor [K03156]
- IL1A (102993910): interleukin-1 alpha [K04383]
- 102988344: nuclear factor of activated T-cells, cytoplasmic 1 [K04446]
- NFATC1 (114484431): nuclear factor of activated T-cells, cytoplasmic 1 isoform X1 [K04446]
- JUN (102975458): transcription factor Jun [K04448]
- SMAD2 (102978015): mothers against decapentaplegic homolog 2 [K04500]
- IL1B (102994188): interleukin-1 beta [K04519]
- IFNG (102981551): interferon gamma [K04687]
- STAT3 (102976764): signal transducer and activator of transcription 3 isoform X1 [K04692]
- RELA (102974198): transcription factor p65 isoform X1 [K04735]
- IL12RB1 (102991223): interleukin-12 receptor subunit beta-1 isoform X2 [K05063]
- 102991572: interleukin 12 receptor beta-2 [K05064]
- IL23R (102992121): interleukin-23 receptor [K05065]
- IL2RG (102979617): cytokine receptor common subunit gamma isoform X1 [K05070]
- IL4R (102979109): interleukin-4 receptor subunit alpha isoform X1 [K05071]
- IL21R (102985030): interleukin-21 receptor [K05075]
- IFNGR1 (102977921): interferon gamma receptor 1 [K05132]
- IFNGR2 (102997040): interferon gamma receptor 2 isoform X2 [K05133]
- IL18R1 (102973670): interleukin-18 receptor 1 isoform X1 [K05173]
- IL18RAP (102978940): interleukin-18 receptor accessory protein [K05174]
- IL6 (102980126): interleukin-6 [K05405]
- IL12A (102982335): interleukin-12 subunit alpha [K05406]
- IL12B (102980587): interleukin-12 subunit beta [K05425]
- IL23A (102981863): interleukin-23 subunit alpha [K05426]
- IL5 (102983351): interleukin-5 [K05428]
- IL2 (102990654): interleukin-2 [K05429]
- IL4 (102983897): interleukin-4 [K05430]
- IL21 (102990393): interleukin-21 [K05434]
- IL13 (102989542): interleukin-13 [K05435]
- IL10 (102973585): interleukin-10 [K05443]
- IL22 (102982113): interleukin-22 [K05445]
- IL18 (102976313): interleukin-18 [K05482]
- IL17A (102979991): interleukin-17A isoform X2 [K05489]
- IL17F (102979515): interleukin-17F isoform X2 [K05494]
- 102973764: MHC class II antigen [K06752]
- 102973944: MHC class II antigen [K06752]
- 102974479: MHC class II antigen [K06752]
- 102976012: MHC class II antigen [K06752]
- 102976287: MHC class II antigen [K06752]
- 102978546: MHC class II antigen [K06752]
- 102992942: MHC class II antigen [K06752]
- 102994322: MHC class II antigen [K06752]
- 102994605: MHC class II antigen [K06752]
- RORA (102977156): nuclear receptor ROR-alpha isoform X6 [K08532]
- RORC (102986484): nuclear receptor ROR-gamma isoform X3 [K08534]
- MAF (102984537): transcription factor Maf [K09035]
- TLR2 (102976342): toll-like receptor 2 [K10159]
- TLR4 (102983076): toll-like receptor 4 isoform X1 [K10160]
- FOXP3 (102993238): forkhead box protein P3 isoform X4 [K10163]
- NOD2 (102992305): LOW QUALITY PROTEIN: nucleotide-binding oligomerization domain-containing protein 2 [K10165]
- TBX21 (102995274): T-box transcription factor TBX21 [K10166]
- TLR5 (102983296): toll-like receptor 5 [K10168]
- STAT1 (102977655): signal transducer and activator of transcription 1-alpha/beta isoform X1 [K11220]
- STAT4 (102977366): signal transducer and activator of transcription 4 [K11222]
- STAT6 (102974661): signal transducer and activator of transcription 6 isoform X1 [K11225]
- TGFB1 (102975643): transforming growth factor beta-1 proprotein isoform X1 [K13375]
- TGFB2 (102993033): transforming growth factor beta-2 proprotein isoform X1 [K13376]
- TGFB3 (102977345): transforming growth factor beta-3 proprotein [K13377]
- GATA3 (102975032): trans-acting T-cell-specific transcription factor GATA-3 isoform X1 [K17895]
- SMAD3 (102989819): mothers against decapentaplegic homolog 3 isoform X2 [K23605]
